L-proline degradation into L-glutamate in Nibribacter ruber

Class: Amino-acid degradation. Proteins placed by automatic annotation (unreviewed entries).

Sub-pathway: L-glutamate from L-proline
Step 2 of 2: L-glutamate gamma-semialdehyde dehydrogenase (EC 1.2.1.88). Genes: pruA (GU926_09485, A0A6P1NUX6)
  L-glutamate 5-semialdehyde + NAD(+) + H2O = L-glutamate + NADH + 2 H(+) [RHEA:30235]
